Organism: Punica granatum
Source: MapMan bin assignment (PLAZA 5.0)

Genes assigned to this bin (4):
PGR004G0959, PGR083G0583, PGR004G0269, PGR102G2285

MapMan bin: Vesicle trafficking > endocytic trafficking > ubiquitylated cargo adaptation > cargo deubiquitination > deubiquitinase (AMSH)
Identifier: 22.4.3.2.1
Parent bin: Vesicle trafficking > endocytic trafficking > ubiquitylated cargo adaptation > cargo deubiquitination
